Organism: Erigeron canadensis
Source: MapMan bin assignment (PLAZA 5.0)

Methylation (12):
ECA232G1621, ECA232G5020, ECA246G0967, ECA232G4797, ECA240G0639, ECA233G1830, ECA236G3126, ECA234G0314, ECA236G2797, ECA232G0108, ECA236G2458, ECA240G3036

Pseudouridylation (7):
ECA232G3218, ECA238G3530, ECA233G5487, ECA246G0128, ECA247G3893, ECA238G1295, ECA234G1777

MapMan bin: Protein biosynthesis > ribosome biogenesis > rRNA biosynthesis > post-transcriptional rRNA modification
Identifier: 17.1.1.2
Parent bin: Protein biosynthesis > ribosome biogenesis > rRNA biosynthesis
Child terms with annotated genes: Protein biosynthesis > ribosome biogenesis > rRNA biosynthesis > post-transcriptional rRNA modification > methylation (12); Protein biosynthesis > ribosome biogenesis > rRNA biosynthesis > post-transcriptional rRNA modification > pseudouridylation (7)
